EMBL GEMs Candidimonas bauzanensis CGMCC 1 10190: Pentose phosphate pathway
Organism: Candidimonas bauzanensis CGMCC 1 10190
13 reactions and 15 genes.
The model file names no subsystems; reactions are grouped by the subsystem or pathway that their identifiers have in BiGG, VMH, KEGG or MetaCyc, so a group may be only a fragment of its pathway.

1. Sedoheptulose 1,7-bisphosphate D-glyceraldehyde-3-phosphate-lyase, EC 4.1.2.13
   Sedoheptulose 1,7-bisphosphate ⇌ Dihydroxyacetone phosphate + D-Erythrose 4-phosphate  (cytosol)
   Genes: WP_073103475.1

2. Transaldolase, EC 2.2.1.2
   Glyceraldehyde 3-phosphate + Sedoheptulose 7-phosphate ⇌ D-Erythrose 4-phosphate + D-Fructose 6-phosphate  (cytosol)
   Genes: WP_073105419.1 or WP_073108798.1

3. Transketolase, EC 2.2.1.1
   D-Erythrose 4-phosphate + D-Xylulose 5-phosphate ⇌ D-Fructose 6-phosphate + Glyceraldehyde 3-phosphate  (cytosol)
   Genes: WP_073103468.1 or (WP_073102228.1 and WP_084135888.1)

4. Transketolase, EC 2.2.1.1
   Alpha-D-Ribose 5-phosphate + D-Xylulose 5-phosphate ⇌ Glyceraldehyde 3-phosphate + Sedoheptulose 7-phosphate  (cytosol)
   Genes: WP_073103468.1 or (WP_073102228.1 and WP_084135888.1)

5. Glucose 6-phosphate dehydrogenase, EC 1.1.1.49
   D-Glucose 6-phosphate + Nicotinamide adenine dinucleotide phosphate ⇌ 6-phospho-D-glucono-1,5-lactone + H+ + Nicotinamide adenine dinucleotide phosphate - reduced  (cytosol)
   Genes: WP_073103227.1 or WP_073107366.1

6. 6-phosphogluconolactonase, EC 3.1.1.31
   6-phospho-D-glucono-1,5-lactone + H2O → 6-Phospho-D-gluconate + H+  (cytosol)
   Genes: WP_073107364.1

7. 6-phosphogluconate dehydratase, EC 4.2.1.12
   6-Phospho-D-gluconate → 2-Dehydro-3-deoxy-D-gluconate 6-phosphate + H2O  (cytosol)
   Genes: WP_073107416.1

8. 2-dehydro-3-deoxy-phosphogluconate aldolase, EC 4.1.2.55
   2-Dehydro-3-deoxy-D-gluconate 6-phosphate → Glyceraldehyde 3-phosphate + Pyruvate  (cytosol)
   Genes: WP_073107414.1

9. Phosphogluconate dehydrogenase, EC 1.1.1.44
   6-Phospho-D-gluconate + Nicotinamide adenine dinucleotide phosphate → CO2 + Nicotinamide adenine dinucleotide phosphate - reduced + D-Ribulose 5-phosphate  (cytosol)
   Genes: WP_073103226.1

10. Ribulose 5-phosphate 3-epimerase, EC 5.1.3.1
   D-Ribulose 5-phosphate ⇌ D-Xylulose 5-phosphate  (cytosol)
   Genes: WP_073102684.1

11. Ribose-5-phosphate isomerase, EC 5.3.1.6
   Alpha-D-Ribose 5-phosphate ⇌ D-Ribulose 5-phosphate  (cytosol)
   Genes: WP_073108477.1

12. Glucose 6 phosphate isomerase, EC 5.3.1.9
   D-Glucose 6-phosphate ⇌ Beta D glucose 6 phosphate  (cytosol)
   Genes: WP_084135949.1

13. Beta-D-Glucose-6-phosphate NADP+ 1-oxoreductase, EC 1.1.1.49
   Nicotinamide adenine dinucleotide phosphate + Beta D glucose 6 phosphate → 6-phospho-D-glucono-1,5-lactone + H+ + Nicotinamide adenine dinucleotide phosphate - reduced  (cytosol)
   Genes: WP_073107366.1

Genes: WP_073107414.1, WP_073107416.1, WP_073103475.1, WP_073107366.1, WP_073103227.1, WP_084135949.1, WP_073103226.1, WP_073107364.1, WP_073102684.1, WP_073108477.1, WP_073105419.1, WP_073108798.1, WP_073103468.1, WP_073102228.1, WP_084135888.1